Protein biosynthesis > translation initiation > Pre-Initiation Complex (PIC) module > eIF3 mRNA-to-PIC binding complex > component eIF3d
Durio zibethinus, MapMan bin assignment (PLAZA 5.0)

Identifier: 17.4.1.3.4
Parent bin: Protein biosynthesis > translation initiation > Pre-Initiation Complex (PIC) module > eIF3 mRNA-to-PIC binding complex

Genes assigned to this bin (2):
- Duzib192G0865
- Duzib235G0380
